Histidine metabolism in Aneurinibacillus sp. XH2
Subsystem of KBase model GCF_001439585.2, a genome-scale metabolic model of Aneurinibacillus sp. XH2. It holds 15 reactions and 21 genes.
The model file names no subsystems; reactions are grouped by the subsystem or pathway that their identifiers have in BiGG, VMH, KEGG or MetaCyc, so a group may be only a fragment of its pathway.

reaction | equation | compartment | EC | gene rule | PMID
rxn02320_c0: 5-Amino-2-oxopentanoate:2-oxoglutarate aminotransferase | 2-Oxoglutarate + L-histidinol-phosphate <-> L-Glutamate + imidazole acetol-phosphate | cytosol | 2.6.1.9 | ACH33_RS12315 and ACH33_RS17780 | -
rxn01639_c0: N-Formimino-L-glutamate formiminohydrolase | L-Glutamate + Formamide -> H2O + N-Formimino-L-glutamate | cytosol | 3.5.3.8 | ACH33_RS04790 and ACH33_RS05740 | -
rxn00789_c0: 1-(5-phospho-D-ribosyl)-ATP:diphosphate phospho-alpha-D-ribosyl-transferase | ATP + PRPP -> PPi + H+ + Phosphoribosyl-ATP | cytosol | 2.4.2.17 | ACH33_RS02260 or ACH33_RS02255 | -
rxn02834_c0: Phosphoribosyl-ATP pyrophosphohydrolase | H2O + Phosphoribosyl-ATP -> PPi + 2 H+ + Phosphoribosyl-AMP | cytosol | 3.6.1.31 | ACH33_RS02290 | -
rxn02835_c0: 1-(5-phospho-D-ribosyl)-AMP 1,6-hydrolase | H2O + Phosphoribosyl-AMP <-> phosphoribosylformiminoaicar-phosphate | cytosol | 3.5.4.19 | ACH33_RS02290 | -
rxn03175_c0: N-(5'-Phospho-D-ribosylformimino)-5-amino-1- (5''-phospho-D-ribosyl)-4-imidazolecarboxamide ketol-isomerase | H+ + phosphoribosylformiminoaicar-phosphate <-> phosphoribulosylformimino-AICAR-phosphate | cytosol | 5.3.1.16 | ACH33_RS02280 | -
rxn03135_c0: Imidazole-glycerol-3-phosphate synthase | L-Glutamine + phosphoribulosylformimino-AICAR-phosphate -> L-Glutamate + 2 H+ + D-erythro-imidazol-glycerol-phosphate + AICAR | cytosol | 2.4.2.-, 4.1.3.-, 4.3.2.10 | ACH33_RS02285 and ACH33_RS02275 | -
rxn02473_c0: D-erythro-1-(Imidazol-4-yl)glycerol 3-phosphate hydro-lyase | D-erythro-imidazol-glycerol-phosphate -> H2O + imidazole acetol-phosphate | cytosol | 4.2.1.19 | ACH33_RS02270 | -
rxn01642_c0: 4-imidazolone-5-propanoate amidohydrolase | H2O + H+ + 4-Imidazolone-5-propanoate -> N-Formimino-L-glutamate | cytosol | 3.5.2.7 | ACH33_RS05750 | -
rxn02853_c0: Imidazole acetaldehyde:NAD+ oxidoreductase | H2O + NAD + Imidazole acetaldehyde -> NADH + 2 H+ + 4-Imidazoleacetate | cytosol | 1.2.1.3 | ACH33_RS08155 and ACH33_RS04660 and ACH33_RS09650 and ACH33_RS13105 and ACH33_RS15575 and ACH33_RS17060 | -
rxn02085_c0: 4,5-Dihydro-4-oxo-5-imidazolepropanoate hydro-lyase | H+ + 4-Imidazolone-5-propanoate <-> H2O + Urocanate | cytosol | 4.2.1.49 | ACH33_RS05745 | -
rxn02160_c0: L-Histidinol-phosphate phosphohydrolase | H2O + L-histidinol-phosphate -> Phosphate + L-Histidinol | cytosol | 3.1.3.15 | - | -
rxn02159_c0: L-Histidinol:NAD+ oxidoreductase | NAD + L-Histidinol <-> NADH + H+ + L-Histidinal | cytosol | 1.1.1.23 | ACH33_RS02265 | -
rxn00863_c0: L-Histidinal:NAD+ oxidoreductase | H2O + NAD + L-Histidinal -> NADH + 2 H+ + L-Histidine | cytosol | 1.1.1.23 | ACH33_RS02265 | -
rxn00867_c0: L-histidine ammonia-lyase (urocanate-forming) | L-Histidine -> NH3 + Urocanate | cytosol | 4.3.1.3 | ACH33_RS00785 | -